Organism: Flagellimonas lutimaris. Proteins placed by automatic annotation (unreviewed entries).

Sub-pathway: UMP from uridine
Step 1 of 1: uridine/cytidine kinase (EC 2.7.1.48). Genes: D2V08_12665 (A0A3A1N5I7)
  uridine + ATP = UMP + ADP + H(+) [RHEA:16825]
  cytidine + ATP = CMP + ADP + H(+) [RHEA:24674]

Pathway: UMP biosynthesis via salvage pathway (pyrimidine metabolism) in Flagellimonas lutimaris.
